EMBL GEMs Kibdelosporangium phytohabitans KLBMP1111: Glycine and Serine Metabolism
Organism: Kibdelosporangium phytohabitans KLBMP1111
10 reactions and 21 genes.
The model file names no subsystems; reactions are grouped by the subsystem or pathway that their identifiers have in BiGG, VMH, KEGG or MetaCyc, so a group may be only a fragment of its pathway.

1. D-serine dehydrogenase (DSERDHr)
   NADP+ + D-Serine <=> 2-Aminomalonate semialdehyde + H+ + NADPH  (cytosol)
   Genes: WP_054296563.1

2. L-serine dehydrogenase (LSERDHr), EC 1.1.1.276
   NADP+ + L-Serine <=> 2-Aminomalonate semialdehyde + H+ + NADPH  (cytosol)
   Genes: WP_054291758.1 or WP_054296563.1

3. Glycerate kinase (GLYCK2), EC 2.7.1.31
   ATP + (R)-Glycerate => D-Glycerate 2-phosphate + ADP + H+  (cytosol)
   Genes: WP_054295280.1

4. Phosphoglycerate dehydrogenase (PGCD), EC 1.1.1.95
   3-Phospho-D-glycerate + NAD+ => 3-Phosphohydroxypyruvate + H+ + NADH  (cytosol)
   Genes: WP_054294412.1 or WP_054295017.1 or WP_054296946.1

5. Phosphoserine transaminase (PSERT), EC 2.6.1.52
   3-Phosphohydroxypyruvate + L-Glutamate => 2-Oxoglutarate + O-Phospho-L-serine  (cytosol)
   Genes: WP_054288041.1

6. Phosphoserine phosphatase (L-serine) (PSP_L), EC 3.1.3.3
   H2O + O-Phospho-L-serine => Phosphate + L-Serine  (cytosol)
   Genes: WP_054289129.1 or WP_054290257.1 or WP_054295895.1

7. Glycine hydroxymethyltransferase, reversible (GHMT2r), EC 2.1.2.1
   L-Serine + 5,6,7,8-Tetrahydrofolate <=> Glycine + H2O + 5,10-Methylenetetrahydrofolate  (cytosol)
   Genes: WP_054287849.1 or WP_054290051.1 or WP_054295204.1

8. Glycine C-acetyltransferase (GLYAT), EC 2.3.1.37
   Acetyl-CoA + Glycine <=> L-2-Amino-3-oxobutanoate + CoA  (cytosol)
   Genes: WP_054289107.1 or WP_054294485.1

9. L-serine deaminase (SERD_L), EC 4.3.1.19
   L-Serine => Ammonium + Pyruvate  (cytosol)
   Genes: WP_054290052.1 or WP_054290688.1 or WP_054293830.1 or WP_054295591.1 or WP_054296373.1

10. L-threonine dehydrogenase (THRD), EC 1.1.1.103
   NAD+ + L-Threonine => L-2-Amino-3-oxobutanoate + H+ + NADH  (cytosol)
   Genes: WP_054289106.1